Pathway: DNA replication - Mus caroli (Ryukyu mouse)
KEGG pathway mcal03030
Organism: Mus caroli (Ryukyu mouse) (Eukaryotes > Animals > Mammals > Rodents)
Projected from a reference pathway through KEGG orthologs, so not all of it need apply to this organism.
Class: Genetic Information Processing > Replication and repair

A complex network of interacting proteins and enzymes is required for DNA replication. Generally, DNA replication follows a multistep enzymatic pathway. At the DNA replication fork, a DNA helicase (DnaB or MCM complex) precedes the DNA synthetic machinery and unwinds the duplex parental DNA in cooperation with the SSB or RPA. On the leading strand, replication occurs continuously in a 5 to 3 direction, whereas on the lagging strand, DNA replication occurs discontinuously by synthesis and joining of short Okazaki fragments. In prokaryotes, the leading strand replication apparatus consists of a DNA polymerase (pol III core), a sliding clamp (beta), and a clamp loader (gamma delta complex). The DNA primase (DnaG) is needed to form RNA primers. Normally, during replication of the lagging-strand DNA template, an RNA primer is removed either by an RNase H or by the 5 to 3 exonuclease activity of DNA pol I, and the DNA ligase joins the Okazaki fragments. In eukaryotes, three DNA polymerases (alpha, delta, and epsilon) have been identified. DNA primase forms a permanent complex with DNA polymerase alpha. PCNA and RFC function as a clamp and a clamp loader. FEN 1 and RNase H1 remove the RNA from the Okazaki fragments and DNA ligase I joins the DNA.

Genes
- Mcm5 (110299781): DNA replication licensing factor MCM5 [K02209; EC 5.6.2.3]
- Mcm7 (110293972): DNA replication licensing factor MCM7 isoform X1 [K02210; EC 5.6.2.3]
- Mcm4 (110311400): DNA replication licensing factor MCM4 [K02212; EC 5.6.2.3]
- Pola1 (110286665): DNA polymerase alpha subunit A [K02320; EC 2.7.7.7]
- Pola2 (110285346): DNA polymerase alpha subunit B [K02321]
- Pole (110294573): DNA polymerase epsilon catalytic subunit A [K02324; EC 2.7.7.7]
- Pole2 (110307216): LOW QUALITY PROTEIN: DNA polymerase epsilon subunit 2 [K02325; EC 2.7.7.7]
- Pole3 (110292744): DNA polymerase epsilon subunit 3 [K02326; EC 2.7.7.7]
- Pold1 (110298217): DNA polymerase delta catalytic subunit [K02327; EC 2.7.7.7]
- Pold2 (110304853): DNA polymerase delta subunit 2 [K02328]
- 110301443: LOW QUALITY PROTEIN: DNA replication licensing factor MCM2-like [K02540; EC 5.6.2.3]
- Mcm3 (110283814): DNA replication licensing factor MCM3 isoform X1 [K02541; EC 5.6.2.3]
- Mcm6 (110284894): DNA replication licensing factor MCM6 [K02542; EC 5.6.2.3]
- Prim1 (110303416): DNA primase small subunit [K02684; EC 2.7.7.102]
- Prim2 (110293939): DNA primase large subunit [K02685]
- Ssbp1 (110296304): single-strand DNA-binding protein [K03111]
- Rnaseh1 (110307103): ribonuclease HI [K03469; EC 3.1.26.4]
- Pold3 (110298209): DNA polymerase delta subunit 3 isoform X1 [K03504]
- Pold4 (110285451): DNA polymerase delta subunit 4 [K03505]
- Pole4 (110296495): DNA polymerase epsilon subunit 4 isoform X2 [K03506; EC 2.7.7.7]
- Fen1 (110285841): flap endonuclease 1 [K04799; EC 3.1.-.-]
- Pcna (110285987): proliferating cell nuclear antigen [K04802]
- 110310774: proliferating cell nuclear antigen [K04802]
- Rpa1 (110305398): replication protein A 70 kDa DNA-binding subunit [K07466]
- Rpa2 (110292689): replication protein A 32 kDa subunit [K10739]
- Rpa3 (110296917): replication protein A 14 kDa subunit [K10740]
- Rpa4 (110287025): LOW QUALITY PROTEIN: replication protein A 30 kDa subunit [K10741]
- Dna2 (110302694): DNA replication ATP-dependent helicase/nuclease Dna2 [K10742; EC 5.6.2.3, 3.1.-.-]
- Thsd8 (110300872): ribonuclease H2 subunit A [K10743; EC 3.1.26.4]
- 110312058: ribonuclease H2 subunit A [K10743; EC 3.1.26.4]
- Rnaseh2b (110308964): ribonuclease H2 subunit B [K10744]
- Rnaseh2c (110285314): ribonuclease H2 subunit C [K10745]
- Lig1 (110297811): DNA ligase 1 isoform X1 [K10747; EC 6.5.1.1, 6.5.1.6, 6.5.1.7]
- Rfc1 (110294517): replication factor C subunit 1 isoform X1 [K10754]
- Rfc2 (110294444): replication factor C subunit 2 [K10755]
- Rfc4 (110311269): replication factor C subunit 4 [K10755]
- Rfc5 (110294117): replication factor C subunit 5 [K10756]
- Rfc3 (110294565): replication factor C subunit 3 isoform X1 [K10756]
